Cd40lg
Organism: Rattus norvegicus
Protein name: CD40 ligand

Receptors in cell-cell communication lists:
- Cd40: listed by ConnectomeDB2025; inferred from the human pair; PMID 1374165, 24189063, 7516405, 7543281
- Itga2b: listed by ConnectomeDB2025; inferred from the human pair; PMID 11875495, 22461623
- Itga4: listed by ConnectomeDB2025; inferred from the human pair; PMID 33571526
- Itga5: listed by ConnectomeDB2025; inferred from the human pair; PMID 22461623, 33571526
- Itgam: listed by ConnectomeDB2025; inferred from the human pair; PMID 17372166, 22461623, 32149455
- Itgav: listed by ConnectomeDB2025; inferred from the human pair; PMID 31331973, 33571526
- Itgb1 (Integrin beta-1): listed by ConnectomeDB2025; inferred from the human pair; PMID 22461623, 33571526
- Itgb2: listed by ConnectomeDB2025; inferred from the human pair; PMID 17372166, 22461623
- Itgb3 (Integrin beta-3): listed by ConnectomeDB2025; inferred from the human pair; PMID 11875495, 22461623, 31331973, 33571526